One subsystem of Gut microbiome atlas model msp_1880, a genome-scale metabolic model of unclassified Phascolarctobacterium (metagenomic species pangenome msp_1880): 7 reactions.
The model file names no subsystems; reactions are grouped by the subsystem or pathway that their identifiers have in BiGG, VMH, KEGG or MetaCyc, so a group may be only a fragment of its pathway.

1. L-Asparagine hydro-lyase, EC 4.2.1.65
   L-Asparagine -> H2O + L-3-Cyanoalanine  (cytosol)

2. 3-Cyano-L-alanine aminohydrolase, EC 3.5.5.4
   2 H2O + L-3-Cyanoalanine <-> NH3 + L-Aspartate  (cytosol)

3. (5-Glutamyl)-peptide:amino-acid 5-glutamyltransferase, EC 2.3.2.2
   L-Glutamate + L-3-Cyanoalanine <-> H2O + gamma-Glutamyl-beta-cyanoalanine  (cytosol)

4. gamma-Amino-gamma-cyanobutanoate aminohydrolase, EC 3.5.5.1
   NH3 + L-Glutamate -> 2 H2O + H+ + 4-Amino-4-cyanobutanoic acid  (cytosol)

5. alpha-Aminopropiononitrile aminohydrolase, EC 3.5.5.1
   NH3 + Alanine -> 2 H2O + H+ + alpha-Aminopropiononitrile  (cytosol)

6. nitrilase, EC 3.5.5.1
   NH3 + L-Alanine -> 2 H2O + H+ + alpha-Aminopropiononitrile  (cytosol)

7. gamma-Glutamyl-beta-aminopropiononitrile amidohydrolase, EC 2.3.2.2
   L-Glutamate + 3-Aminopropiononitrile <-> H2O + gamma-Glutamyl-3-aminopropiononitrile  (cytosol)

Subsystem: Cyanoamino acid metabolism